Reactions without an EC number in the metabolic network rhea_DANRE of Danio rerio (Zebrafish) (Brachydanio rerio) (part 1 of 2)

- H(+) (translocated) <=> H(+) [generic compartment 1]
- N(6)-succinyl-L-lysyl-[protein] + CoA <=> L-lysyl-[protein] + succinyl-CoA [generic compartment 1]. Genes: kat2a
- L-alanyl-tRNA(Thr) + H2O <=> tRNA(Thr) + L-alanine [generic compartment 1]. Genes: dtd2
- N(6)-glutaryl-L-lysyl-[protein] + CoA <=> L-lysyl-[protein] + glutaryl-CoA [generic compartment 1]. Genes: kat2a
- 3-O-(beta-D-galactosyl-(1->3)-beta-D-galactosyl-(1->4)-beta-D-xylosyl)-L-seryl-[protein] + ATP <=> 3-O-(beta-D-galactosyl-(1->3)-beta-D-galactosyl-(1->4)-beta-D-2-O-phosphoxylosyl)-L-seryl-[protein] + ADP [generic compartment 1]. Genes: fam20b
- 2 oxidized [2Fe-2S]-[ferredoxin] + 3,4-dihydroxy-5-(all-trans-hexaprenyl)benzoate + H2O <=> 2 reduced [2Fe-2S]-[ferredoxin] + 4-hydroxy-3-(all-trans-hexaprenyl)benzoate + O2 [generic compartment 1]. Genes: coq6
- (9Z)-octadecenoyl-CoA + 1-hexadecanoyl-sn-glycero-3-phosphate <=> CoA + 1-hexadecanoyl-2-(9Z-octadecenoyl)-sn-glycero-3-phosphate [generic compartment 1]. Genes: gpat3 or lclat1 or lpcat2
- CoA + a 1,2-diacyl-sn-glycero-3-phospho-(1D-myo-inositol) <=> a 1-acyl-sn-glycero-3-phospho-(1D-myo-inositol) + an acyl-CoA [generic compartment 1]. Genes: lclat1 or mboat7
- CoA + a 1,2-diacyl-sn-glycero-3-phospho-(1'-sn-glycerol) <=> an acyl-CoA + 1-acyl-sn-glycero-3-phospho-(1'-sn-glycerol) [generic compartment 1]. Genes: lclat1 or lpcat1
- 1-octadecanoyl-2-acyl-sn-glycero-3-phospho-1D-myo-inositol + CoA <=> octadecanoyl-CoA + a 2-acyl-sn-glycero-3-phospho-D-myo-inositol [generic compartment 1]. Genes: lclat1
- sphinganine + a fatty acid <=> an N-acylsphinganine + H2O [generic compartment 1]. Genes: acer1
- a 1-acyl-sn-glycero-3-phosphocholine + a cardiolipin <=> a 1,2-diacyl-sn-glycero-3-phosphocholine + 1'-[1,2-diacyl-sn-glycero-3-phospho],3'-[1-acyl-sn-glycero-3-phospho]-glycerol [generic compartment 1]. Genes: tafazzin
- ADP + a 1-acyl-sn-glycero-3-phosphate <=> ATP + a 1-acyl-sn-glycerol [generic compartment 1]. Genes: agk
- dodecanoyl-CoA + sn-glycerol 3-phosphate <=> 1-dodecanoyl-sn-glycerol 3-phosphate + CoA [generic compartment 1]. Genes: gpat3
- hexadecanoyl-CoA + 1-hexadecanoyl-sn-glycero-3-phospho-(1'-sn-glycerol) <=> CoA + 1,2-dihexadecanoyl-sn-glycero-3-phospho-(1'-sn-glycerol) [generic compartment 1]. Genes: lclat1 or lpcat1
- hexadecanoyl-CoA + 1-hexadecanoyl-sn-glycero-3-phospho-(1D-myo-inositol) <=> CoA + 1,2-dihexadecanoyl-sn-glycero-3-phospho-(1D-myo-inositol) [generic compartment 1]. Genes: lclat1
- octadecanoyl-CoA + 1-hexadecanoyl-sn-glycero-3-phospho-(1D-myo-inositol) <=> CoA + 1-hexadecanoyl-2-octadecanoyl-sn-glycero-3-phospho-(1D-myo-inositol) [generic compartment 1]. Genes: lclat1
- (9Z)-octadecenoyl-CoA + 1-hexadecanoyl-sn-glycero-3-phospho-(1D-myo-inositol) <=> CoA + 1-hexadecanoyl-2-(9Z-octadecenoyl)-sn-glycero-3-phospho-(1D-myo-inositol) [generic compartment 1]. Genes: lclat1
- octadecanoyl-CoA + 1-hexadecanoyl-sn-glycero-3-phospho-(1'-sn-glycerol) <=> CoA + 1-hexadecanoyl-2-octadecanoyl-sn-glycero-3-phospho-(1'-sn-glycerol) [generic compartment 1]. Genes: lclat1
- (9Z)-octadecenoyl-CoA + 1-hexadecanoyl-sn-glycero-3-phospho-(1'-sn-glycerol) <=> CoA + 1-hexadecanoyl-2-(9Z-octadecenoyl)-sn-glycero-3-phospho-(1'-sn-glycerol) [generic compartment 1]. Genes: lclat1
- CoA + 1-hexadecanoyl-2-(9Z,12Z-octadecadienoyl)-sn-glycero-3-phospho-(1'-sn-glycerol) <=> 1-hexadecanoyl-sn-glycero-3-phospho-(1'-sn-glycerol) + (9Z,12Z)-octadecadienoyl-CoA [generic compartment 1]. Genes: lclat1
- (5Z,8Z,11Z,14Z)-eicosatetraenoyl-CoA + 1-hexadecanoyl-sn-glycero-3-phosphocholine <=> CoA + 1-hexadecanoyl-2-(5Z,8Z,11Z,14Z-eicosatetraenoyl)-sn-glycero-3-phosphocholine [generic compartment 1]. Genes: mboat7
- phosphocholine + a 1-O-alkyl-sn-glycerol <=> a 1-O-alkyl-sn-glycero-3-phosphocholine + H2O [generic compartment 1]. Genes: enpp6
- (5Z,8Z,11Z,14Z)-eicosatetraenoyl-CoA + 1-octadecanoyl-sn-glycero-3-phospho-(1D-myo-inositol) <=> CoA + 1-octadecanoyl-2-(5Z,8Z,11Z,14Z-eicosatetraenoyl)-sn-glycero-3-phospho-(1D-myo-inositol) [generic compartment 1]. Genes: mboat7
- (5Z,8Z,11Z,14Z)-eicosatetraenoyl-CoA + a 1-acyl-sn-glycero-3-phospho-(1D-myo-inositol) <=> CoA + a 1-acyl-2-(5Z,8Z,11Z,14Z-eicosatetraenoyl)-sn-glycero-3-phospho-(1D-myo-inositol) [generic compartment 1]. Genes: mboat7
- (9Z)-octadecenoyl-CoA + 1-(9Z,12Z)-octadecadienoyl-sn-glycero-3-phosphate <=> CoA + 1-(9Z,12Z)-octadecadienoyl-2-(9Z)-octadecenoyl-sn-glycero-3-phosphate [generic compartment 1]. Genes: lclat1
- 1-(9Z,12Z,15Z)-octadecatrienoyl-sn-glycero-3-phosphate + (9Z)-octadecenoyl-CoA <=> CoA + 1-(9Z,12Z,15Z)-octadecatrienoyl-2-(9Z)-octadecenoyl-sn-glycero-3-phosphate [generic compartment 1]. Genes: gpat3 or lclat1
- hexadecanoyl-CoA + 1-(9Z-octadecenoyl)-sn-glycero-3-phosphate <=> CoA + 1-(9Z)-octadecenoyl-2-hexadecanoyl-sn-glycero-3-phosphate [generic compartment 1]. Genes: gpat3 or lclat1 or lpcat2
- octadecanoyl-CoA + 1-(9Z-octadecenoyl)-sn-glycero-3-phosphate <=> CoA + 1-(9Z-octadecenoyl)-2-octadecanoyl-sn-glycero-3-phosphate [generic compartment 1]. Genes: gpat3 or lclat1
- 1-heptadecanoyl-sn-glycero-3-phosphate + (9Z)-octadecenoyl-CoA <=> CoA + 1-heptadecanoyl-2-(9Z)-octadecenoyl-sn-glycero-3-phosphate [generic compartment 1]. Genes: lpcat2
- heptadecanoyl-CoA + 1-(9Z-octadecenoyl)-sn-glycero-3-phosphate <=> CoA + 1-(9Z)-octadecenoyl-2-heptadecanoyl-sn-glycero-3-phosphate [generic compartment 1]. Genes: lpcat2
- CoA + 1-(9Z)-octadecenoyl-2-(9Z,12Z)-octadecadienoyl-sn-glycero-3-phosphate <=> 1-(9Z-octadecenoyl)-sn-glycero-3-phosphate + (9Z,12Z)-octadecadienoyl-CoA [generic compartment 1]. Genes: gpat3 or lpcat2
- (9Z)-octadecenoyl-CoA + 1-octadecanoyl-sn-glycero-3-phosphate <=> CoA + 1-octadecanoyl-2-(9Z-octadecenoyl)-sn-glycero-3-phosphate [generic compartment 1]. Genes: lpcat2
- tetradecanoyl-CoA + 1-(9Z-octadecenoyl)-sn-glycero-3-phosphate <=> CoA + 1-(9Z)-octadecenoyl-2-tetradecanoyl-sn-glycero-3-phosphate [generic compartment 1]. Genes: gpat3 or lpcat2
- CoA + 1-(9Z)-octadecenoyl-2-pentadecanoyl-sn-glycero-3-phosphate <=> pentadecanoyl-CoA + 1-(9Z-octadecenoyl)-sn-glycero-3-phosphate [generic compartment 1]. Genes: lpcat2
- 1-(6Z,9Z,12Z-octadecatrienoyl)-sn-glycero-3-phosphate + (9Z)-octadecenoyl-CoA <=> CoA + (6Z,9Z,12Z)-octadecatrienoyl-2-(9Z)-octadecenoyl-sn-glycero-3-phosphate [generic compartment 1]. Genes: gpat3
- (9Z)-octadecenoyl-CoA + 1-tetradecanoyl-sn-glycerol 3-phosphate <=> CoA + 1-tetradecanoyl-2-(9Z)-octadecenoyl-sn-glycero-3-phosphate [generic compartment 1]. Genes: gpat3
- CoA + 1-(9Z,12Z)-octadecadienoyl-sn-glycero-3-phosphate <=> sn-glycerol 3-phosphate + (9Z,12Z)-octadecadienoyl-CoA [generic compartment 1]. Genes: gpat3
- hexadecanoyl-CoA + 1-(9Z-octadecenoyl)-sn-glycero-3-phosphocholine <=> CoA + 1-(9Z-octadecenoyl)-2-hexadecanoyl-sn-glycero-3-phosphocholine [generic compartment 1]. Genes: lpcat1
- (9Z)-octadecenoyl-CoA + a 1-acyl-sn-glycero-3-phosphate <=> CoA + a 1-acyl-2-(9Z-octadecenoyl)-sn-glycero-3-phosphate [generic compartment 1]. Genes: lclat1
- (9Z)-octadecenoyl-CoA + 1-(5Z,8Z,11Z,14Z-eicosatetraenoyl)-sn-glycero-3-phosphate <=> CoA + 1-(5Z,8Z,11Z,14Z)-eicosatetraenoyl-2-(9Z)-octadecenoyl-sn-glycero-3-phosphate [generic compartment 1]. Genes: gpat3
- (4Z,7Z,10Z,13Z,16Z,19Z)-docosahexaenoyl-CoA + 1-hexadecanoyl-sn-glycero-3-phosphocholine <=> CoA + 1-hexadecanoyl-2-(4Z,7Z,10Z,13Z,16Z,19Z-docosahexaenoyl)-sn-glycero-3-phosphocholine [generic compartment 1]. Genes: lpcat1
- hexadecanoyl-CoA + 1-dodecanoyl-sn-glycero-3-phosphocholine <=> CoA + 1-dodecanoyl-2-hexadecanoyl-sn-glycero-3-phosphocholine [generic compartment 1]. Genes: lpcat1
- dodecanoyl-CoA + 1-hexadecanoyl-sn-glycero-3-phosphocholine <=> CoA + 1-hexadecanoyl-2-dodecanoyl-sn-glycero-3-phosphocholine [generic compartment 1]. Genes: lpcat1
- hexadecanoyl-CoA + 1-octadecanoyl-sn-glycero-3-phosphocholine <=> CoA + 1-octadecanoyl-2-hexadecanoyl-sn-glycero-3-phosphocholine [generic compartment 1]. Genes: lpcat1
- nonadecanoyl-CoA + 1-(9Z-octadecenoyl)-sn-glycero-3-phosphate <=> CoA + 1-(9Z)-octadecenoyl-2-nonadecanoyl-sn-glycero-3-phosphate [generic compartment 1]. Genes: lpcat2
- (9Z)-octadecenoyl-CoA + 1'-[1,2-diacyl-sn-glycero-3-phospho],3'-[1-acyl-sn-glycero-3-phospho]-glycerol <=> CoA + 1'-[1,2-diacyl-sn-glycero-3-phospho],3'-[1-acyl,2-(9Z)-octadecenoyl-sn-glycero-3-phospho]-glycerol [generic compartment 1]. Genes: lclat1
- (9Z)-octadecenoyl-CoA + 1',3'-bis-[1-acyl-sn-glycero-3-phospho]-glycerol <=> CoA + 1'-[1-acyl-2-(9Z)-octadecenoyl-sn-glycero-3-phospho],3'-[1-acyl,2-hydroxy-sn-glycero-3-phospho]-glycerol [generic compartment 1]. Genes: lclat1
- (9Z)-octadecenoyl-CoA + 1-acyl-sn-glycero-3-phospho-(1'-sn-glycerol) <=> CoA + 1-acyl-2-(9Z-octadecenoyl)-sn-glycero-3-phospho-(1'-sn-glycerol) [generic compartment 1]. Genes: lclat1
- (9Z)-octadecenoyl-CoA + a 1-acyl-sn-glycero-3-phospho-(1D-myo-inositol) <=> CoA + a 1-acyl-2-(9Z-octadecenoyl)-sn-glycero-3-phospho-(1D-myo-inositol) [generic compartment 1]. Genes: lclat1
- dodecanoyl-CoA + 1-hexadecanoyl-sn-glycero-3-phospho-(1D-myo-inositol) <=> CoA + 1-hexadecanoyl-2-dodecanoyl-sn-glycero-3-phospho-(1D-myo-inositol) [generic compartment 1]. Genes: lclat1
- (9Z)-octadecenoyl-CoA + 1-tetradecanoyl-sn-glycero-3-phospho-(1'-sn-glycerol) <=> CoA + 1-tetradecanoyl-2-(9Z-octadecenoyl)-sn-glycero-3-phospho-(1'-sn-glycerol) [generic compartment 1]. Genes: lclat1
- (9Z)-octadecenoyl-CoA + 1-octadecanoyl-sn-glycero-3-phospho-(1'-sn-glycerol) <=> CoA + 1-octadecanoyl-2-(9Z-octadecenoyl)-sn-glycero-3-phospho-(1'-sn-glycerol) [generic compartment 1]. Genes: lclat1
- (9Z)-octadecenoyl-CoA + 1-(9Z-octadecenoyl)-sn-glycero-3-phospho-(1'-sn-glycerol) <=> CoA + 1,2-di-(9Z-octadecenoyl)-sn-glycero-3-phospho-(1'-sn-glycerol) [generic compartment 1]. Genes: lclat1
- hexadecanoyl-CoA + 1-tetradecanoyl-sn-glycero-3-phosphocholine <=> CoA + 1-tetradecanoyl-2-hexadecanoyl-sn-glycero-3-phosphocholine [generic compartment 1]. Genes: lpcat1
- CoA + 1'-[1,2-diacyl-sn-glycero-3-phospho],3'-[1-acyl,2-(9Z,12Z)-octadecadienoyl-sn-glycero-3-phospho]-glycerol <=> 1'-[1,2-diacyl-sn-glycero-3-phospho],3'-[1-acyl-sn-glycero-3-phospho]-glycerol + (9Z,12Z)-octadecadienoyl-CoA [generic compartment 1]. Genes: lclat1
- dodecanoyl-CoA + 1'-[1,2-diacyl-sn-glycero-3-phospho],3'-[1-acyl-sn-glycero-3-phospho]-glycerol <=> CoA + 1'-[1,2-diacyl-sn-glycero-3-phospho],3'-[1-acyl,2-dodecanoyl-sn-glycero-3-phospho]-glycerol [generic compartment 1]. Genes: lclat1
- dodecanoyl-CoA + 1',3'-bis-[1-acyl-sn-glycero-3-phospho]-glycerol <=> CoA + 1'-[1-acyl-2-dodecanoyl-sn-glycero-3-phospho],3'-[1-acyl,2-hydroxy-sn-glycero-3-phospho]-glycerol [generic compartment 1]. Genes: lclat1
- CoA + 1'-[1-acyl-2-(9Z,12Z)-octadecadienoyl-sn-glycero-3-phospho],3'-[1-acyl,2-hydroxy-sn-glycero-3-phospho]-glycerol <=> 1',3'-bis-[1-acyl-sn-glycero-3-phospho]-glycerol + (9Z,12Z)-octadecadienoyl-CoA [generic compartment 1]. Genes: lclat1
- hexadecanoyl-CoA + 1',3'-bis-[1-acyl-sn-glycero-3-phospho]-glycerol <=> CoA + 1'-[1-acyl-2-hexadecanoyl-sn-glycero-3-phospho],3'-[1-acyl,2-hydroxy-sn-glycero-3-phospho]-glycerol [generic compartment 1]. Genes: lclat1
- octadecanoyl-CoA + 1',3'-bis-[1-acyl-sn-glycero-3-phospho]-glycerol <=> CoA + 1'-[1-acyl-2-octadecanoyl-sn-glycero-3-phospho],3'-[1-acyl,2-hydroxy-sn-glycero-3-phospho]-glycerol [generic compartment 1]. Genes: lclat1
- acetyl-CoA + 1-O-octadecyl-sn-glycero-3-phosphocholine <=> CoA + 1-O-octadecyl-2-acetyl-sn-glycero-3-phosphocholine [generic compartment 1]. Genes: lpcat2
- acetyl-CoA + 1-hexadecanoyl-sn-glycero-3-phosphocholine <=> CoA + 1-hexadecanoyl-2-acetyl-sn-glycero-3-phosphocholine [generic compartment 1]. Genes: lpcat1 or lpcat2
- acetyl-CoA + 1-octadecanoyl-sn-glycero-3-phosphocholine <=> CoA + 1-octadecanoyl-2-acetyl-sn-glycero-3-phosphocholine [generic compartment 1]. Genes: lpcat2
- acetyl-CoA + a 1-O-(1Z-alkenyl)-sn-glycero-3-phosphocholine <=> CoA + 1-O-(1Z)-alkenyl-2-acetyl-sn-glycero-3-phosphocholine [generic compartment 1]. Genes: lpcat2
- acetyl-CoA + 1-O-hexadecyl-sn-glycero-3-phosphocholine <=> CoA + 1-O-hexadecyl-2-acetyl-sn-glycero-3-phosphocholine [generic compartment 1]. Genes: lpcat1 or lpcat2
- (5Z,8Z,11Z,14Z)-eicosatetraenoyl-CoA + 1-O-octadecyl-sn-glycero-3-phosphocholine <=> CoA + 1-O-octadecyl-2-(5Z,8Z,11Z,14Z)-eicosatetraenoyl-sn-glycero-3-phosphocholine [generic compartment 1]. Genes: lpcat2
- hexadecanoyl-CoA + a 1-acyl-sn-glycero-3-phosphocholine <=> CoA + 1-acyl-2-hexadecanoyl-sn-glycero-3-phosphocholine [generic compartment 1]. Genes: lpcat1
- hexadecanoyl-CoA + 1-acyl-sn-glycero-3-phospho-(1'-sn-glycerol) <=> CoA + 1-acyl-2-hexadecanoyl-sn-glycero-3-phospho-(1'-sn-glycerol) [generic compartment 1]. Genes: lpcat1
- hexadecanoyl-CoA + 1-O-hexadecyl-sn-glycero-3-phosphocholine <=> CoA + 1-O-hexadecyl-2-hexadecanoyl-sn-glycero-3-phosphocholine [generic compartment 1]. Genes: lpcat1
- hexadecanoyl-CoA + a 1-O-(1Z-alkenyl)-sn-glycero-3-phosphocholine <=> CoA + 1-O-(1Z)-alkenyl-2-hexadecanoyl-sn-glycero-3-phosphocholine [generic compartment 1]. Genes: lpcat1
- hexadecanoyl-CoA + 1-O-octadecyl-sn-glycero-3-phosphocholine <=> CoA + 1-O-octadecyl-2-hexadecanoyl-sn-glycero-3-phosphocholine [generic compartment 1]. Genes: lpcat1
- hexadecanoyl-CoA + 1-eicosanoyl-sn-glycero-3-phosphocholine <=> CoA + 1-eicosanoyl-2-hexadecanoyl-sn-glycero-3-phosphocholine [generic compartment 1]. Genes: lpcat1
- hexanoyl-CoA + 1-hexadecanoyl-sn-glycero-3-phosphocholine <=> CoA + 1-hexadecanoyl-2-hexanoyl-sn-glycero-3-phosphocholine [generic compartment 1]. Genes: lpcat1
- octanoyl-CoA + 1-hexadecanoyl-sn-glycero-3-phosphocholine <=> CoA + 1-hexadecanoyl-2-octanoyl-sn-glycero-3-phosphocholine [generic compartment 1]. Genes: lpcat1
- decanoyl-CoA + 1-hexadecanoyl-sn-glycero-3-phosphocholine <=> CoA + 1-hexadecanoyl-2-decanoyl-sn-glycero-3-phosphocholine [generic compartment 1]. Genes: lpcat1
- tetradecanoyl-CoA + 1-hexadecanoyl-sn-glycero-3-phosphocholine <=> CoA + 1-hexadecanoyl-2-tetradecanoyl-sn-glycero-3-phosphocholine [generic compartment 1]. Genes: lpcat1
- (9Z)-octadecenoyl-CoA + 1-(9Z-octadecenoyl)-glycerol <=> CoA + 1,2-di-(9Z-octadecenoyl)-glycerol [generic compartment 1]. Genes: dgat2
- hexadecanoyl-CoA + 2-(9Z-octadecenoyl)-glycerol <=> CoA + 1-hexadecanoyl-2-(9Z-octadecenoyl)-sn-glycerol [generic compartment 1]. Genes: dgat2
- hexadecanoyl-CoA + 1,2-di-(9Z-octadecenoyl)-sn-glycerol <=> CoA + 1,2-di-(9Z)-octadecenoyl-3-hexadecanoyl-sn-glycerol [generic compartment 1]. Genes: dgat2
- H(+) + octadecanoate + glycerol <=> 1-octadecanoylglycerol + H2O [generic compartment 1]. Genes: abhd12
- (9Z)-octadecenoyl-CoA + 1,3-di-(9Z-octadecenoyl)-glycerol <=> 1,2,3-tri-(9Z-octadecenoyl)-glycerol + CoA [generic compartment 1]. Genes: dgat2
- (9Z)-octadecenoyl-CoA + 2,3-di-(9Z)-octadecenoyl-sn-glycerol <=> 1,2,3-tri-(9Z-octadecenoyl)-glycerol + CoA [generic compartment 1]. Genes: dgat2
- a fatty acid + a 1-acyl-sn-glycerol <=> a 1,3-diacyl-sn-glycerol + H2O [generic compartment 1]. Genes: abhd11
- octanoyl-CoA + 1'-[1,2-diacyl-sn-glycero-3-phospho],3'-[1-acyl-sn-glycero-3-phospho]-glycerol <=> CoA + 1'-[1,2-diacyl-sn-glycero-3-phospho],3'-[1-acyl,2-octanoyl-sn-glycero-3-phospho]-glycerol [generic compartment 1]. Genes: lclat1
- octanoyl-CoA + 1',3'-bis-[1-acyl-sn-glycero-3-phospho]-glycerol <=> CoA + 1'-[1-acyl-2-octanoyl-sn-glycero-3-phospho],3'-[1-acyl,2-hydroxy-sn-glycero-3-phospho]-glycerol [generic compartment 1]. Genes: lclat1
- hexadecanoyl-CoA + 1'-[1,2-diacyl-sn-glycero-3-phospho],3'-[1-acyl-sn-glycero-3-phospho]-glycerol <=> CoA + 1'-[1,2-diacyl-sn-glycero-3-phospho],3'-[1-acyl,2-hexadecanoyl-sn-glycero-3-phospho]-glycerol [generic compartment 1]. Genes: lclat1
- (5Z,8Z,11Z,14Z)-eicosatetraenoyl-CoA + 1'-[1,2-diacyl-sn-glycero-3-phospho],3'-[1-acyl-sn-glycero-3-phospho]-glycerol <=> CoA + 1'-[1,2-diacyl-sn-glycero-3-phospho],3'-[1-acyl,2-(5Z,8Z,11Z,14Z)-eicosatetraenoyl-sn-glycero-3-phospho]-glycerol [generic compartment 1]. Genes: lclat1
- (5Z,8Z,11Z,14Z)-eicosatetraenoyl-CoA + 1',3'-bis-[1-acyl-sn-glycero-3-phospho]-glycerol <=> CoA + 1'-[1-acyl-2-(5Z,8Z,11Z,14Z)-eicosatetraenoyl-sn-glycero-3-phospho],3'-[1-acyl,2-hydroxy-sn-glycero-3-phospho]-glycerol [generic compartment 1]. Genes: lclat1
- 3-oxo-(11Z)-octadecenoyl-CoA + CoA + CO2 <=> malonyl-CoA + (9Z)-hexadecenoyl-CoA + H(+) [generic compartment 1]. Genes: elovl6
- ADP + a 2-acyl-sn-glycerol 3-phosphate <=> ATP + a 2-acylglycerol [generic compartment 1]. Genes: agk
- hexadecanoate + H(+) + glycerol <=> 1-hexadecanoyl-sn-glycerol + H2O [generic compartment 1]. Genes: abhd12
- hexadecanoate + H(+) + glycerol <=> 2-hexadecanoylglycerol + H2O [generic compartment 1]. Genes: abhd12
- (2E)-hexadecenedioyl-CoA + H2O <=> (3S)-hydroxyhexadecanedioyl-CoA [generic compartment 1]. Genes: ehhadh
- NADH + 3-oxohexadecanedioyl-CoA + H(+) <=> NAD(+) + (3S)-hydroxyhexadecanedioyl-CoA [generic compartment 1]. Genes: ehhadh
- ADP + 1,2-di-(9Z-octadecenoyl)-sn-glycero-3-phosphate + H(+) <=> ATP + 1,2-di-(9Z-octadecenoyl)-sn-glycerol [generic compartment 1]. Genes: agk
- (5Z,8Z,11Z,14Z)-eicosatetraenoate + H(+) + 1-hexadecanoyl-sn-glycero-3-phosphoethanolamine <=> 1-hexadecanoyl-2-(5Z,8Z,11Z,14Z-eicosatetraenoyl)-sn-glycero-3-phosphoethanolamine + H2O [generic compartment 1]. Genes: plaat1
- hexadecanoate + H(+) + 2-hexadecanoyl-sn-glycero-3-phosphocholine <=> 1,2-dihexadecanoyl-sn-glycero-3-phosphocholine + H2O [generic compartment 1]. Genes: plaat1
- (9Z)-octadecenoate + 2-(9Z-octadecenoyl)-sn-glycero-3-phospho-L-serine + H(+) <=> 1,2-di-(9Z)-octadecenoyl-sn-glycero-3-phospho-L-serine + H2O [generic compartment 1]. Genes: pla1a
- (9Z)-octadecenoate + H(+) + sn-glycero-3-phospho-L-serine <=> 1-(9Z-octadecenoyl)-sn-glycero-3-phospho-L-serine + H2O [generic compartment 1]. Genes: abhd12 or pla1a
- (9Z,12Z)-octadecadienoate + H(+) + glycerol <=> 1-(9Z,12Z-octadecadienoyl)-sn-glycerol + H2O [generic compartment 1]. Genes: abhd12
- H(+) + tetradecanoate + glycerol <=> 1-tetradecanoyl-sn-glycerol + H2O [generic compartment 1]. Genes: abhd12
- hexadecanoate + H(+) + 2-(9Z-octadecenoyl)-sn-glycero-3-phosphate <=> 1-hexadecanoyl-2-(9Z-octadecenoyl)-sn-glycero-3-phosphate + H2O [generic compartment 1]. Genes: lipia
- 1-(5Z,8Z,11Z,14Z-eicosatetraenoyl)-sn-glycero-3-phosphocholine + H2O <=> H(+) + phosphocholine + 1-(5Z,8Z,11Z,14Z-eicosatetraenoyl)-sn-glycerol [generic compartment 1]. Genes: enpp6
- ADP + H(+) + 1-(9Z-octadecenoyl)-sn-glycero-3-phosphate <=> ATP + 1-(9Z-octadecenoyl)-sn-glycerol [generic compartment 1]. Genes: agk
- 1-(9Z-octadecenoyl)-sn-glycerol + H(+) + phosphocholine <=> 1-(9Z-octadecenoyl)-sn-glycero-3-phosphocholine + H2O [generic compartment 1]. Genes: abhd12 or enpp6
- 1-(9Z,12Z)-octadecadienoyl-sn-glycero-3-phosphocholine + H2O <=> H(+) + phosphocholine + 1-(9Z,12Z-octadecadienoyl)-sn-glycerol [generic compartment 1]. Genes: enpp6
- 1-dodecanoylglycerol + H(+) + phosphocholine <=> 1-dodecanoyl-sn-glycero-3-phosphocholine + H2O [generic compartment 1]. Genes: enpp6
- hexadecanoate + 2-(5Z,8Z,11Z,14Z)-eicosatetraenoyl-sn-glycero-3-phospho-L-serine + H(+) <=> 1-hexadecanoyl-2-(5Z,8Z,11Z,14Z-eicosatetraenoyl)-sn-glycero-3-phospho-L-serine + H2O [generic compartment 1]. Genes: pla1a
- (9Z)-octadecenoate + sphing-4-enine <=> N-(9Z-octadecenoyl)-sphing-4-enine + H2O [generic compartment 1]. Genes: acer1
- hexadecanoate + H(+) + 2-(5Z,8Z,11Z,14Z)-eicosatetraenoyl-sn-glycero-3-phosphoethanolamine <=> 1-hexadecanoyl-2-(5Z,8Z,11Z,14Z-eicosatetraenoyl)-sn-glycero-3-phosphoethanolamine + H2O [generic compartment 1]. Genes: plaat1
- N-hexadecanoyl-1,2-di-(9Z-octadecenoyl)-sn-glycero-3-phosphoethanolamine + hexadecanoyl-sn-glycero-3-phosphocholine <=> 1,2-dihexadecanoyl-sn-glycero-3-phosphocholine + 1,2-di-(9Z-octadecenoyl)-sn-glycero-3-phosphoethanolamine [generic compartment 1]. Genes: plaat1
- a 2-acyl-sn-glycero-3-phosphocholine + 1,2-dihexadecanoyl-sn-glycero-3-phosphocholine <=> a 1-hexadecanoyl-2-acyl-sn-glycero-3-phosphocholine + 2-hexadecanoyl-sn-glycero-3-phosphocholine [generic compartment 1]. Genes: plaat1
- ethanolamine + 1-hexadecanoyl-2-(4Z,7Z,10Z,13Z,16Z,19Z-docosahexaenoyl)-sn-glycero-3-phosphoserine <=> 1-hexadecanoyl-2-(4Z,7Z,10Z,13Z,16Z,19Z-docosahexaenoyl)-sn-glycero-3-phosphoethanolamine + L-serine [generic compartment 1]. Genes: ptdss2
- ethanolamine + 1-octadecanoyl-2-(4Z,7Z,10Z,13Z,16Z,19Z-docosahexaenoyl)-sn-glycero-3-phosphoserine <=> 1-octadecanoyl-2-(4Z,7Z,10Z,13Z,16Z,19Z-docosahexaenoyl)-sn-glycero-3-phosphoethanolamine + L-serine [generic compartment 1]. Genes: ptdss2
- ethanolamine + 1-(1Z-octadecenyl)-2-(4Z,7Z,10Z,13Z,16Z,19Z-docosahexaenoyl)-sn-glycero-3-phospho-L-serine <=> 1-(1Z-octadecenyl)-2-(4Z,7Z,10Z,13Z,16Z,19Z-docosahexaenoyl)-sn-glycero-3-phosphoethanolamine + L-serine [generic compartment 1]. Genes: ptdss2
- ethanolamine + 1-octadecanoyl-2-(5Z,8Z,11Z,14Z)-eicosatetraenoyl-sn-glycero-3-phosphoserine <=> 1-octadecanoyl-2-(5Z,8Z,11Z,14Z)-eicosatetraenoyl-sn-glycero-3-phosphoethanolamine + L-serine [generic compartment 1]. Genes: ptdss2
- ethanolamine + 1-(1Z-octadecenyl)-2-(9Z-octadecenoyl)-sn-glycero-3-phospho-L-serine <=> 1-(1Z-octadecenyl)-2-(9Z-octadecenoyl)-sn-glycero-3-phosphoethanolamine + L-serine [generic compartment 1]. Genes: ptdss2
- ethanolamine + 1-(1Z-octadecenyl)-2-(5Z,8Z,11Z,14Z-eicosatetraenoyl)-sn-glycero-3-phospho-L-serine <=> 1-(1Z-octadecenyl)-2-(5Z,8Z,11Z,14Z- eicosatetraenoyl)-sn-glycero-3-phosphoethanolamine + L-serine [generic compartment 1]. Genes: ptdss2
- 1,2-dioctanoyl-sn-glycero-3-phospho-(1D-myo-inositol) + phosphate <=> 1,2-dioctanoyl-sn-glycero-3-phospho-(1-D-myo-inositol-3-phosphate) + H2O [generic compartment 1]. Genes: mtmr2
- eicosanoyl-CoA + 1-hexadecanoyl-sn-glycero-3-phosphocholine <=> CoA + 1-hexadecanoyl-2-eicosanoyl-sn-glycero-3-phosphocholine [generic compartment 1]. Genes: lpcat1
- 1-hexadecanoyl-sn-glycerol + ATP <=> ADP + H(+) + 1-hexadecanoyl-sn-glycero-3-phosphate [generic compartment 1]. Genes: agk
- ADP + N-hexanoylsphing-4-enine 1-phosphate + H(+) <=> ATP + N-(hexanoyl)sphing-4-enine [generic compartment 1]. Genes: agk
- ADP + H(+) + 2-(5Z,8Z,11Z,14Z-eicosatetraenoyl)-sn-glycero-3-phosphate <=> 2-(5Z,8Z,11Z,14Z-eicosatetraenoyl)-glycerol + ATP [generic compartment 1]. Genes: agk
- ADP + 1-(5Z,8Z,11Z,14Z-eicosatetraenoyl)-sn-glycero-3-phosphate + H(+) <=> ATP + 1-(5Z,8Z,11Z,14Z-eicosatetraenoyl)-sn-glycerol [generic compartment 1]. Genes: agk
- D-galactose + an N-acyl-sphingoid base <=> a D-galactosylceramide + H2O [generic compartment 1]. Genes: galca
- 1-hexadecanoyl-sn-glycero-3-phosphocholine + 1,2-di-(9Z-octadecenoyl)-sn-glycero-3-phosphocholine <=> 1-hexadecanoyl-2-(9Z-octadecenoyl)-sn-glycero-3-phosphocholine + 1-(9Z-octadecenoyl)-sn-glycero-3-phosphocholine [generic compartment 1]. Genes: tafazzin
- octadecanoyl-CoA + a 1-acyl-sn-glycero-3-phospho-(1D-myo-inositol) <=> CoA + a 1-acyl-2-octadecanoyl-sn-glycero-3-phospho-(1D-myo-inositol) [generic compartment 1]. Genes: lclat1
- 1-dodecanoylglycerol + H2O <=> H(+) + dodecanoate + glycerol [generic compartment 1]. Genes: abhd12
- decanoate + H(+) + glycerol <=> 1-decanoylglycerol + H2O [generic compartment 1]. Genes: abhd12
- hexadecanoate + H(+) + sn-glycero-3-phospho-L-serine <=> 1-hexadecanoyl-sn-glycero-3-phospho-L-serine + H2O [generic compartment 1]. Genes: abhd12
- sn-glycero-3-phospho-(1'-sn-glycerol) + (9Z)-octadecenoate + H(+) <=> 1-(9Z-octadecenoyl)-sn-glycero-3-phospho-(1'-sn-glycerol) + H2O [generic compartment 1]. Genes: abhd12
- (9Z)-octadecenoate + sn-glycero-3-phospho-1D-myo-inositol + H(+) <=> 1-(9Z-octadecenoyl)-sn-glycero-3-phospho-(1D-myo-inositol) + H2O [generic compartment 1]. Genes: abhd12
- a 1-acyl-sn-glycero-3-phosphocholine + H2O <=> phosphocholine + a 1-acyl-sn-glycerol [generic compartment 1]. Genes: enpp6
- (5Z,8Z,11Z,14Z)-eicosatetraenoate + H(+) + glycerol <=> 1-(5Z,8Z,11Z,14Z-eicosatetraenoyl)-glycerol + H2O [generic compartment 1]. Genes: abhd12
- (9Z,12Z)-octadecadienoate + H(+) + glycerol <=> 2-(9Z,12Z-octadecadienoyl)-glycerol + H2O [generic compartment 1]. Genes: abhd12
- (9Z)-tetradecenoyl-CoA + (R)-carnitine <=> CoA + O-(9Z)-tetradecenoyl-(R)-carnitine [generic compartment 1]. Genes: cpt2
- (5Z)-tetradecenoyl-CoA + (R)-carnitine <=> CoA + O-(5Z)-tetradecenoyl-(R)-carnitine [generic compartment 1]. Genes: cpt2
- (R)-carnitine + (9Z)-octadecenoyl-CoA <=> CoA + O-(9Z)-octadecenoyl-(R)-carnitine [generic compartment 1]. Genes: cpt2
- (3E)-hexenoyl-CoA + NADP(+) <=> NADPH + (2E,4E)-hexadienoyl-CoA + H(+) [generic compartment 1]. Genes: decr2
- NADP(+) + (3E,7Z,10Z,13Z,16Z,19Z)-docosahexaenoyl-CoA <=> NADPH + H(+) + (2E,4Z,7Z,10Z,13Z,16Z,19Z)-docosaheptaenoyl-CoA [generic compartment 1]. Genes: decr2
- a 1,2-diacyl-sn-glycero-3-phospho-L-serine + choline <=> a 1,2-diacyl-sn-glycero-3-phosphocholine + L-serine [generic compartment 1]. Genes: ptdss1a
- 1,2-dioctanoyl-sn-glycero-3-phospho-(1D-myo-inositol-5-phosphate) + phosphate <=> 1,2-dioctanoyl-sn-glycero-3-phospho-(1D-myo-inositol-3,5-bisphosphate) + H2O [generic compartment 1]. Genes: mtmr2 or mtmr8
- N-hexadecanoylsphing-4-enine + H(+) + phosphocholine <=> N-(hexadecanoyl)-sphing-4-enine-1-phosphocholine + H2O [generic compartment 1]. Genes: smpd5
- 3 reduced [NADPH--hemoprotein reductase] + 24,25-dihydrolanosterol + 3 O2 <=> 3 oxidized [NADPH--hemoprotein reductase] + 4,4-dimethyl-8,14-cholestadien-3beta-ol + formate + 4 H2O [generic compartment 1]. Genes: cyp51a1
- uridine + a 3'-end 2',3'-cyclophospho-uridine-RNA <=> a 3'-end uridylyl-uridine-RNA [generic compartment 1]. Genes: usb1
- triphosphate + a 2'-deoxyribonucleoside <=> a 2'-deoxyribonucleoside 5'-triphosphate + H2O [generic compartment 1]. Genes: samhd1a
- pseudouridine in 5S rRNA <=> uridine in 5S rRNA [generic compartment 1]. Genes: dkc1 or rpusd4
- a butanoate ester + H2O <=> butanoate + an aliphatic alcohol [generic compartment 1]. Genes: abhd2a or abhd2b
- hexadecanoate + an aliphatic alcohol <=> hexadecanoate ester + H2O [generic compartment 1]. Genes: abhd2a or abhd2b
- N(6)-glutaryl-L-lysyl-[protein] + NAD(+) + H2O <=> L-lysyl-[protein] + 2''-O-glutaryl-ADP-D-ribose + nicotinamide [generic compartment 1]. Genes: sirt5
- N(6)-succinyl-L-lysyl-[protein] + NAD(+) + H2O <=> L-lysyl-[protein] + 2''-O-succinyl-ADP-D-ribose + nicotinamide [generic compartment 1]. Genes: sirt5
- N(6)-malonyl-L-lysyl-[protein] + NAD(+) + H2O <=> L-lysyl-[protein] + 2''-O-malonyl-ADP-D-ribose + nicotinamide [generic compartment 1]. Genes: sirt5
- decanoate + (9Z-octadecenoyl)-glycerol <=> 1,2-didecanoylglycerol + H2O [generic compartment 1]. Genes: abhd11
- AH2 + (15S)-hydroperoxy-(5Z,8Z,11Z,13E)-eicosatetraenoate <=> (15S)-hydroxy-(5Z,8Z,11Z,13E)-eicosatetraenoate + A + H2O [generic compartment 1]. Genes: ptgis
- adenosine 3',5'-bisphosphate + an acyl-4'-phosphopantetheine <=> an acyl-CoA + H2O [generic compartment 1]. Genes: fitm2
- (9Z)-octadecenoate + L-phenylalanine <=> N-(9Z-octadecenoyl)-L-phenylalanine + H2O [generic compartment 1]. Genes: pm20d1.1 or pm20d1.2
- (5Z,8Z,11Z,14Z)-eicosatetraenoate + L-phenylalanine <=> N-(5Z,8Z,11Z,14Z-eicosatetraenoyl)-L-phenylalanine + H2O [generic compartment 1]. Genes: pm20d1.1 or pm20d1.2
- (9Z)-octadecenoate + glycine <=> N-(9Z-octadecenoyl)glycine + H2O [generic compartment 1]. Genes: pm20d1.1 or pm20d1.2
- (9Z)-octadecenoate + L-serine <=> N-(9Z-octadecenoyl)-L-serine + H2O [generic compartment 1]. Genes: pm20d1.1 or pm20d1.2
- (9Z)-octadecenoate + L-glutamine <=> N-(9Z-octadecenoyl)-L-glutamine + H2O [generic compartment 1]. Genes: pm20d1.1 or pm20d1.2
- L-leucine + (9Z)-octadecenoate <=> N-(9Z-octadecenoyl)-L-leucine + H2O [generic compartment 1]. Genes: pm20d1.1 or pm20d1.2
- reduced [NADPH--hemoprotein reductase] + all-trans-retinoate + O2 <=> oxidized [NADPH--hemoprotein reductase] + all-trans-(4S)-hydroxyretinoate + H2O [generic compartment 1]. Genes: cyp26a1
- N(6)-acetyl-L-lysyl-[protein] + O2 + H2O <=> (S)-2-amino-6-oxohexanoyl-[protein] + acetamide + H2O2 [generic compartment 1]. Genes: loxl3a or loxl3b
- N(6)-methyl-L-lysyl-[protein] + S-adenosyl-L-homocysteine <=> L-lysyl-[protein] + S-adenosyl-L-methionine [generic compartment 1]. Genes: mettl13 or kmt5aa or prdm9 or setd7 or smyd2a or smyd2b
- reduced [NADPH--hemoprotein reductase] + all-trans-retinoate + O2 <=> oxidized [NADPH--hemoprotein reductase] + all-trans-4-hydroxyretinoate + H2O [generic compartment 1]. Genes: cyp26b1
- 5-methylcytidine(34) in mitochondrial tRNA + S-adenosyl-L-homocysteine <=> cytidine(34) in mitochondrial tRNA + S-adenosyl-L-methionine [generic compartment 1]. Genes: nsun3
- NADH + an 11-oxosteroid <=> an 11beta-hydroxysteroid + NAD(+) [generic compartment 1]. Genes: hsd11b2
- 5alpha-androstane-3beta,17beta-diol + NADP(+) <=> 3beta-hydroxy-5alpha-androstan-17-one + NADPH + H(+) [generic compartment 1]. Genes: hsd17b3
- CTP + D-ribulose 5-phosphate + H(+) <=> diphosphate + CDP-D-ribulose [generic compartment 1]. Genes: crppa
- CTP + alpha-D-ribofuranose 5-phosphate <=> diphosphate + H(+) + CDP-D-ribose [generic compartment 1]. Genes: crppa
- a 2'-O-methyluridine in rRNA + S-adenosyl-L-homocysteine <=> a uridine in rRNA + S-adenosyl-L-methionine [generic compartment 1]. Genes: mrm3a or mrm3b
- N(6),N(6),N(6)-trimethyl-L-lysyl-[protein] + 3 S-adenosyl-L-homocysteine <=> L-lysyl-[protein] + 3 S-adenosyl-L-methionine [generic compartment 1]. Genes: eef1akmt1 or eef1akmt2 or mettl21a or smyd5
- N(6)-methyl-L-lysyl-[protein] + S-adenosyl-L-methionine <=> N(6),N(6)-dimethyl-L-lysyl-[protein] + S-adenosyl-L-homocysteine [generic compartment 1]. Genes: mettl13 or prdm9
- CDP-choline + 1,2-dioctanoyl-sn-glycerol <=> CMP + H(+) + 1,2-dioctanoyl-sn-glycero-3-phosphocholine [generic compartment 1]. Genes: chpt1
- CDP-choline + 1-hexadecanoyl-2-(9Z-octadecenoyl)-sn-glycerol <=> CMP + 1-hexadecanoyl-2-(9Z-octadecenoyl)-sn-glycero-3-phosphocholine + H(+) [generic compartment 1]. Genes: chpt1
